Organism: Cloacibacterium normanense. Proteins placed by automatic annotation (unreviewed entries).

Sub-pathway: FAD from FMN
Step 1 of 1: FAD synthase (EC 2.7.7.2); riboflavin kinase (EC 2.7.1.26). Genes: ribF (BHF72_0087, A0A1E5UDC7)
  FMN + ATP + H(+) = FAD + diphosphate [RHEA:17237]
  riboflavin + ATP = FMN + ADP + H(+) [RHEA:14357]

Pathway: FAD biosynthesis (cofactor biosynthesis) in Cloacibacterium normanense.
